Phosphonate and phosphinate metabolism - Plasmodium brasilianum
KEGG pathway pbrs00440
Organism: Plasmodium brasilianum (Eukaryotes > Protists > Alveolates > Apicomplexans)
Projected from a reference pathway through KEGG orthologs, so not all of it need apply to this organism.
Class: Metabolism > Metabolism of other amino acids

Reactions
* 2-Aminoethylphosphonate => CMP-2-aminoethylphosphonate. CTP + 2-Aminoethylphosphonate <=> Diphosphate + CMP-2-aminoethylphosphonate (R04247, EC 2.7.7.14). Catalysed by ethanolamine-phosphate cytidylyltransferase: MKS88_004113 (92372200).
* CMP-2-aminoethylphosphonate => Diacylglyceryl-2-aminoethylphosphonate. CMP-2-aminoethylphosphonate + 1,2-Diacyl-sn-glycerol <=> CMP + Diacylglyceryl-2-aminoethylphosphonate (R04920, EC 2.7.8.1). Catalysed by ethanolaminephosphotransferase: MKS88_003689 (92371776).
* N-Trimethyl-2-aminoethylphosphonate => CMP-N-trimethyl-2-aminoethylphosphonate. CTP + N-Trimethyl-2-aminoethylphosphonate <=> Diphosphate + CMP-N-trimethyl-2-aminoethylphosphonate (R02590, EC 2.7.7.15). Catalysed by choline-phosphate cytidylyltransferase: MKS88_005402 (92373489).
